Pathway: Biosynthesis of unsaturated fatty acids - Castanea sativa (European chestnut)
KEGG pathway csaa01040
Organism: Castanea sativa (European chestnut) (Eukaryotes > Plants > Eudicots > Beech family)
The steps and any description are KEGG's general ones. This genome's genes are matched to them by orthology.
Only part of this genome's gene assignments is listed here.
Class: Metabolism > Lipid metabolism

[Reactions]
- (6Z,9Z,12Z,15Z,18Z,21Z)-3-Oxotetracosahexaenoyl-CoA => (4Z,7Z,10Z,13Z,16Z,19Z)-Docosahexaenoyl-CoA. (4Z,7Z,10Z,13Z,16Z,19Z)-Docosahexaenoyl-CoA + Acetyl-CoA <=> CoA + (6Z,9Z,12Z,15Z,18Z,21Z)-3-Oxotetracosahexaenoyl-CoA (R07937, EC 2.3.1.16). Catalysed by acetyl-CoA acyltransferase 1: 142618869.
- (6Z,9Z,12Z,15Z,18Z)-3-Oxotetracosapentaenoyl-CoA => (4Z,7Z,10Z,13Z,16Z)-Docosapentaenoyl-CoA. (4Z,7Z,10Z,13Z,16Z)-Docosapentaenoyl-CoA + Acetyl-CoA <=> CoA + (6Z,9Z,12Z,15Z,18Z)-3-Oxotetracosapentaenoyl-CoA (R07953, EC 2.3.1.16). Catalysed by acetyl-CoA acyltransferase 1: 142618869.
- (4Z,7Z,10Z,13Z,16Z,19Z)-Docosahexaenoyl-CoA => (4Z,7Z,10Z,13Z,16Z,19Z)-Docosahexaenoic acid. (4Z,7Z,10Z,13Z,16Z,19Z)-Docosahexaenoyl-CoA + H2O <=> CoA + (4Z,7Z,10Z,13Z,16Z,19Z)-Docosahexaenoic acid (R08180, EC 3.1.2.2). Catalysed by acyl-coenzyme A thioesterase 1/2/4: 142641084.
- Palmitoyl-CoA => Hexadecanoic acid. Palmitoyl-CoA + H2O <=> CoA + Hexadecanoic acid (R01274, EC 3.1.2.2). Catalysed by acyl-coenzyme A thioesterase 1/2/4: 142641084.
- 3-Hydroxyoctadecanoyl-CoA => (2E)-Octadecenoyl-CoA. 3-Hydroxyoctadecanoyl-CoA <=> (2E)-Octadecenoyl-CoA + H2O (R07760, EC 4.2.1.134). Catalysed by very-long-chain (3R)-3-hydroxyacyl-CoA dehydratase: 142623637.
- Oleoyl-CoA => (9Z)-Octadecenoic acid. Oleoyl-CoA + H2O <=> CoA + (9Z)-Octadecenoic acid (R08176, EC 3.1.2.2). Catalysed by acyl-coenzyme A thioesterase 1/2/4: 142641084.
- gamma-Linolenoyl-CoA => (6Z,9Z,12Z)-Octadecatrienoic acid. gamma-Linolenoyl-CoA + H2O <=> CoA + (6Z,9Z,12Z)-Octadecatrienoic acid (R08181, EC 3.1.2.2). Catalysed by acyl-coenzyme A thioesterase 1/2/4: 142641084.
- Linoleoyl-CoA => Linoleate. Linoleoyl-CoA + H2O <=> CoA + Linoleate (R08177, EC 3.1.2.2). Catalysed by acyl-coenzyme A thioesterase 1/2/4: 142641084.
- (9Z,12Z,15Z)-Octadecatrienoyl-CoA => (9Z,12Z,15Z)-Octadecatrienoic acid. (9Z,12Z,15Z)-Octadecatrienoyl-CoA + H2O <=> CoA + (9Z,12Z,15Z)-Octadecatrienoic acid (R08178, EC 3.1.2.2). Catalysed by acyl-coenzyme A thioesterase 1/2/4: 142641084.
- Stearoyl-CoA => Octadecanoic acid. Stearoyl-CoA + H2O <=> CoA + Octadecanoic acid (R08174, EC 3.1.2.2). Catalysed by acyl-coenzyme A thioesterase 1/2/4: 142641084.
- Eicosanoyl-CoA => Icosanoic acid. Eicosanoyl-CoA + H2O <=> CoA + Icosanoic acid (R08175, EC 3.1.2.2). Catalysed by acyl-coenzyme A thioesterase 1/2/4: 142641084.
- (5Z,8Z,11Z,14Z,17Z)-Icosapentaenoyl-CoA => (5Z,8Z,11Z,14Z,17Z)-Icosapentaenoic acid. (5Z,8Z,11Z,14Z,17Z)-Icosapentaenoyl-CoA + H2O <=> CoA + (5Z,8Z,11Z,14Z,17Z)-Icosapentaenoic acid (R08179, EC 3.1.2.2). Catalysed by acyl-coenzyme A thioesterase 1/2/4: 142641084.
- 8,11,14-Eicosatrienoyl-CoA => Dihomo-gamma-linolenate. 8,11,14-Eicosatrienoyl-CoA + H2O <=> CoA + Dihomo-gamma-linolenate (R08182, EC 3.1.2.2). Catalysed by acyl-coenzyme A thioesterase 1/2/4: 142641084.
- Arachidonyl-CoA => Arachidonate. Arachidonyl-CoA + H2O <=> CoA + Arachidonate (R08183, EC 3.1.2.2). Catalysed by acyl-coenzyme A thioesterase 1/2/4: 142641084.
